Organism: Haloarcula rubripromontorii. Proteins placed by automatic annotation (unreviewed entries).

Sub-pathway: S-adenosyl-L-methionine from L-methionine
Step 1 of 1: methionine adenosyltransferase (EC 2.5.1.6). Genes: mat (AMS69_17170, A0A0M9AJD8)
  L-methionine + ATP + H2O = S-adenosyl-L-methionine + phosphate + diphosphate [RHEA:21080]

Pathway: S-adenosyl-L-methionine biosynthesis (amino-acid biosynthesis) in Haloarcula rubripromontorii.
